Predicted complex ACTL6A-ACTR6-ANP32E-BAHD1 and others
Organism: Homo sapiens
Complex Portal accession: CPX-19424

Components:
ZNHIT1 (Zinc finger HIT domain-containing protein 1, UniProt O43257)
TNFSF13 (Tumor necrosis factor ligand superfamily member 13, UniProt O75888)
YEATS4 (YEATS domain-containing protein 4, UniProt O95619)
ACTL6A (Actin-like protein 6A, UniProt O96019)
MYC (Myc proto-oncogene protein, UniProt P01106)
RBP1 (Retinol-binding protein 1, UniProt P09455)
H2AZ1 (Histone H2A.Z, UniProt P0C0S5)
MYCL (Protein L-Myc, UniProt P12524)
NR2C1 (Nuclear receptor subfamily 2 group C member 1, UniProt P13056)
MBTD1 (MBT domain-containing protein 1, UniProt Q05BQ5)
MORF4L2 (Mortality factor 4-like protein 2, UniProt Q15014)
VPS72 (Vacuolar protein sorting-associated protein 72 homolog, UniProt Q15906)
EPC2 (Enhancer of polycomb homolog 2, UniProt Q52LR7)
FOXR1 (Forkhead box protein R1, UniProt Q6PIV2)
FOXR2 (Forkhead box protein R2, UniProt Q6PJQ5)
SRCAP (Chromatin remodeling protein SRCAP, UniProt Q6ZRS2)
JAZF1 (Juxtaposed with another zinc finger protein 1, UniProt Q86VZ6)
PALB2 (Partner and localizer of BRCA2, UniProt Q86YC2)
H2BC26 (Histone H2B type 3-B, UniProt Q8N257)
NOPCHAP1 (NOP protein chaperone 1, UniProt Q8N5I9)
BAHD1 (Bromo adjacent homology domain-containing 1 protein, UniProt Q8TBE0)
KAT5 (Histone acetyltransferase KAT5, UniProt Q92993)
H2BC1 (Histone H2B type 1-A, UniProt Q96A08)
MRFAP1L1 (MORF4 family-associated protein 1-like 1, UniProt Q96HT8)
EP400 (E1A-binding protein p400, UniProt Q96L91)
ANP32E (Acidic leucine-rich nuclear phosphoprotein 32 family member E, UniProt Q9BTT0)
DPCD (Protein DPCD, UniProt Q9BVM2)
ACTR6 (Actin-related protein 6, UniProt Q9GZN1)
BRD8 (Bromodomain-containing protein 8, UniProt Q9H0E9)
EPC1 (Enhancer of polycomb homolog 1, UniProt Q9H2F5)
MEAF6 (Chromatin modification-related protein MEAF6, UniProt Q9HAF1)
DMAP1 (DNA methyltransferase 1-associated protein 1, UniProt Q9NPF5)
MRGBP (MRG/MORF4L-binding protein, UniProt Q9NV56)
ING3 (Inhibitor of growth protein 3, UniProt Q9NXR8)
MORF4L1 (Mortality factor 4-like protein 1, UniProt Q9UBU8)
CFDP1 (Heterochromatin-stabilizing protein CFDP1, UniProt Q9UEE9)
RUVBL2 (RuvB-like 2, UniProt Q9Y230)
RUVBL1 (RuvB-like 1, UniProt Q9Y265)
TRRAP (Transformation/transcription domain-associated protein, UniProt Q9Y4A5)
MRFAP1 (MORF4 family-associated protein 1, UniProt Q9Y605)

hu.MAP: huMAP3_10481.1
Evidence: machine learning method evidence used in automatic assertion (ECO:0008004)